Aromatic Compound degradation in Nitrospira japonica
Subsystem of EMBL GEMs Nitrospira japonica, a genome-scale metabolic model of Nitrospira japonica. It holds 5 reactions and 1 gene.
The model file names no subsystems; reactions are grouped by the subsystem or pathway that their identifiers have in BiGG, VMH, KEGG or MetaCyc, so a group may be only a fragment of its pathway.

1. Benzoylsuccinyl-CoA thiolase (BSCT)
   CoA + 4 H+ + O-Succinylbenzoyl-CoA ⇌ Succinyl-CoA + Benzoyl-CoA  (cytosol)

2. Benzyl alcohol dehydrogenase (BZALDH), EC 1.1.1.90
   NAD+ + Benzyl alcohol ⇌ H+ + NADH + Benzaldehyde  (cytosol)

3. Benzaldehyde dehydrogenase (BZDH), EC 1.2.1.29
   H2O + NAD+ + Benzaldehyde → 2 H+ + NADH + Benzoate  (cytosol)
   Genes: WP_080885339.1

4. Benzoate CoA ligase (BCOALIG), EC 6.2.1.25
   ATP + CoA + 4 H+ + Benzoate → AMP + Diphosphate + Benzoyl-CoA  (cytosol)

5. VNDH 2 (VNDH_2), EC 1.2.1.64
   H2O + NAD+ + 4-Hydroxybenzaldehyde → 4-Hydroxybenzoate + 2 H+ + NADH  (cytosol)
   Genes: WP_080885339.1